DTTP biosynthesis in Dyella psychrodurans

Class: Pyrimidine metabolism. Proteins placed by automatic annotation (unreviewed entries).

Member: thymidylate synthase (EC 2.1.1.45). Genes: thyA (DWU99_07370, A0A370XAC8)
  dUMP + (6R)-5,10-methylene-5,6,7,8-tetrahydrofolate = 7,8-dihydrofolate + dTMP [RHEA:12104]
